Sting1
Organism: Rattus norvegicus (translated from human by orthology)
Modification: phosphorylation
Evidence: text mining, prediction, high-throughput screens or automatic expansion of pathway diagrams; not curated as such by hand; the effect may be indirect
Protein name: Stimulator of interferon genes protein

Proteins and sites reported downstream:
Stat1: Tyr701 [REACH; PMID 33767426]
Sting1: Ser366 [REACH; PMID 32180716]
Stk11: Ser431 [REACH; PMID 24119841]